One subsystem of EMBL GEMs Streptococcus entericus DSM 14446, a genome-scale metabolic model of Streptococcus entericus DSM 14446: 55 reactions and 21 genes.
The model file names no subsystems; reactions are grouped by the subsystem or pathway that their identifiers have in BiGG, VMH, KEGG or MetaCyc, so a group may be only a fragment of its pathway.

1. 1,2 diacylglycerol transport via flipping (periplasm to cytoplasm, n-C16:1)
   1,2-Diacyl-sn-glycerol (dihexadec-9-enoyl, n-C16:1) [periplasm] -> 1,2-Diacyl-sn-glycerol (dihexadec-9-enoyl, n-C16:1) [cytosol]

2. 1,4-alpha-D-glucan transport via ABC system (periplasm)
   ATP [cytosol] + H2O [cytosol] + 1,4-alpha-D-glucan [periplasm] -> 1,4-alpha-D-glucan [cytosol] + ADP [cytosol] + H+ [cytosol] + Phosphate [cytosol]

3. 2-Acyl-sn-glycero-3-phosphatidate (n-C12:0) transporter via facilitated diffusion (periplasm)
   2-dodecanoyl-sn-glycerol 3-phosphate [periplasm] -> 2-dodecanoyl-sn-glycerol 3-phosphate [cytosol]

4. 2-Acyl-sn-glycero-3-phosphatidate (n-C14:0) transporter via facilitated diffusion (periplasm)
   2-tetradecanoyl-sn-glycerol 3-phosphate [periplasm] -> 2-tetradecanoyl-sn-glycerol 3-phosphate [cytosol]

5. 2-Acyl-sn-glycero-3-phosphatidate (n-C18:0) transporter via facilitated diffusion (periplasm)
   2-octadecanoyl-sn-glycerol 3-phosphate [periplasm] -> 2-octadecanoyl-sn-glycerol 3-phosphate [cytosol]

6. 2-Acyl-sn-glycero-3-phosphatidate (n-C18:1) transporter via facilitated diffusion (periplasm)
   2-octadec-11-enoyl-sn-glycerol 3-phosphate [periplasm] -> 2-octadec-11-enoyl-sn-glycerol 3-phosphate [cytosol]

7. 2-Acyl-sn-glycero-3-phosphoethanolamine (n-C12:0) transporter via facilitated diffusion (periplasm)
   2-Acyl-sn-glycero-3-phosphoethanolamine (n-C12:0) [periplasm] -> 2-Acyl-sn-glycero-3-phosphoethanolamine (n-C12:0) [cytosol]

8. 2-Acyl-sn-glycero-3-phosphoethanolamine (n-C14:0) transporter via facilitated diffusion (periplasm)
   2-Acyl-sn-glycero-3-phosphoethanolamine (n-C14:0) [periplasm] -> 2-Acyl-sn-glycero-3-phosphoethanolamine (n-C14:0) [cytosol]

9. 2-Acyl-sn-glycero-3-phosphoethanolamine (n-C16:0) transporter via facilitated diffusion (periplasm)
   2-Acyl-sn-glycero-3-phosphoethanolamine (n-C16:0) [periplasm] -> 2-Acyl-sn-glycero-3-phosphoethanolamine (n-C16:0) [cytosol]

10. 2-Acyl-sn-glycero-3-phosphoethanolamine (n-C16:1) transporter via facilitated diffusion (periplasm)
   2-Acyl-sn-glycero-3-phosphoethanolamine (n-C16:1) [periplasm] -> 2-Acyl-sn-glycero-3-phosphoethanolamine (n-C16:1) [cytosol]

11. 2-Acyl-sn-glycero-3-phosphoethanolamine (n-C18:0) transporter via facilitated diffusion (periplasm)
   2-Acyl-sn-glycero-3-phosphoethanolamine (n-C18:0) [periplasm] -> 2-Acyl-sn-glycero-3-phosphoethanolamine (n-C18:0) [cytosol]

12. 2-Acyl-sn-glycero-3-phosphoethanolamine (n-C18:1) transporter via facilitated diffusion (periplasm)
   2-Acyl-sn-glycero-3-phosphoethanolamine (n-C18:1) [periplasm] -> 2-Acyl-sn-glycero-3-phosphoethanolamine (n-C18:1) [cytosol]

13. 3OXOADPt LPAREN pp RPAREN
   H+ [periplasm] + 3-Oxoadipate [periplasm] <-> H+ [cytosol] + 3-Oxoadipate [cytosol]

14. 4-hydroxybenzoaldehyde transport in via proton symport  (periplasm)
   H+ [periplasm] + 4-Hydroxybenzaldehyde [periplasm] -> H+ [cytosol] + 4-Hydroxybenzaldehyde [cytosol]

15. 4 hydroxyphenylacetate transport in via proton symport periplasm
   H+ [periplasm] + 4-Hydroxyphenylacetate [periplasm] -> H+ [cytosol] + 4-Hydroxyphenylacetate [cytosol]
   Genes: WP_018369246.1

16. Adenine transport via proton symport (reversible) (periplasm)
   Adenine [periplasm] + H+ [periplasm] <-> Adenine [cytosol] + H+ [cytosol]
   Genes: WP_018368172.1

17. Adenosine transport in via proton symport (periplasm)
   Adenosine [periplasm] + H+ [periplasm] <-> Adenosine [cytosol] + H+ [cytosol]

18. Benzaldehyde transport in via proton symport (periplasm)
   H+ [periplasm] + Benzaldehyde [periplasm] -> H+ [cytosol] + Benzaldehyde [cytosol]

19. Choline transport via ABC system (periplasm)
   ATP [cytosol] + H2O [cytosol] + Choline [periplasm] -> ADP [cytosol] + Choline [cytosol] + H+ [cytosol] + Phosphate [cytosol]
   Genes: WP_018369189.1 and WP_018369190.1 and WP_026216700.1

20. Cytidine transport in via proton symport (periplasm)
   Cytidine [periplasm] + H+ [periplasm] <-> Cytidine [cytosol] + H+ [cytosol]

21. D-arabinose transport via proton antiport (periplasm)
   H+ [periplasm] + D Arabinose [cytosol] -> H+ [cytosol] + D Arabinose [periplasm]
   Genes: WP_018368166.1

22. Formaldehyde transport via diffusion (periplasm)
   Formaldehyde [periplasm] <-> Formaldehyde [cytosol]
   Genes: none (spontaneous)

23. Enterochelin transport2 via ABC system periplasm
   ATP [cytosol] + Enterochelin [cytosol] + H2O [cytosol] -> ADP [cytosol] + H+ [cytosol] + Phosphate [cytosol] + Enterochelin [periplasm]
   Genes: WP_083907127.1

24. D-galactose transport via ABC system (periplasm), EC 3.6.3.17
   ATP [cytosol] + H2O [cytosol] + D-Galactose [periplasm] -> ADP [cytosol] + D-Galactose [cytosol] + H+ [cytosol] + Phosphate [cytosol]
   Genes: WP_018368613.1 and WP_018368614.1 and WP_018368615.1

25. D-glucose transport via ABC system (periplasm), EC 3.6.3.17
   ATP [cytosol] + H2O [cytosol] + D-Glucose [periplasm] -> ADP [cytosol] + D-Glucose [cytosol] + H+ [cytosol] + Phosphate [cytosol]
   Genes: WP_018368613.1 and WP_018368614.1 and WP_018368615.1

26. H2O transport via diffusion (periplasm)
   H2O [periplasm] <-> H2O [cytosol]
   Genes: none (spontaneous)

27. Hexanoate transport via proton symport, reversible (periplasm)
   H+ [periplasm] + Hexanoate (n-C6:0) [periplasm] <-> H+ [cytosol] + Hexanoate (n-C6:0) [cytosol]

28. L-histidine transport via ABC system (periplasm), EC 3.6.3.21
   ATP [cytosol] + H2O [cytosol] + L-Histidine [periplasm] -> ADP [cytosol] + H+ [cytosol] + L-Histidine [cytosol] + Phosphate [cytosol]
   Genes: WP_018367411.1 and WP_018368645.1

29. Phosphatidate transport via ABC system (n-C12:0, periplasm)
   ATP [cytosol] + H2O [cytosol] + 1,2-didodecanoyl-sn-glycerol 3-phosphate [cytosol] -> ADP [cytosol] + H+ [cytosol] + Phosphate [cytosol] + 1,2-didodecanoyl-sn-glycerol 3-phosphate [periplasm]
   Genes: WP_018368288.1 or WP_018368449.1

30. Phosphatidate transport via ABC system (n-C14:0, periplasm)
   ATP [cytosol] + H2O [cytosol] + 1,2-ditetradecanoyl-sn-glycerol 3-phosphate [cytosol] -> ADP [cytosol] + H+ [cytosol] + Phosphate [cytosol] + 1,2-ditetradecanoyl-sn-glycerol 3-phosphate [periplasm]
   Genes: WP_018368288.1 or WP_018368449.1

31. Phosphatidate transport via ABC system (n-C18:0, periplasm)
   ATP [cytosol] + H2O [cytosol] + 1,2-dioctadecanoyl-sn-glycerol 3-phosphate [cytosol] -> ADP [cytosol] + H+ [cytosol] + Phosphate [cytosol] + 1,2-dioctadecanoyl-sn-glycerol 3-phosphate [periplasm]
   Genes: WP_018368288.1 or WP_018368449.1

32. Phosphatidate transport via ABC system (n-C18:1, periplasm)
   ATP [cytosol] + H2O [cytosol] + 1,2-dioctadec-11-enoyl-sn-glycerol 3-phosphate [cytosol] -> ADP [cytosol] + H+ [cytosol] + Phosphate [cytosol] + 1,2-dioctadec-11-enoyl-sn-glycerol 3-phosphate [periplasm]
   Genes: WP_018368288.1 or WP_018368449.1

33. Phosphatidylethanolamine transport via ABC system (n-C12:0, periplasm)
   ATP [cytosol] + H2O [cytosol] + Phosphatidylethanolamine (didodecanoyl, n-C12:0) [cytosol] -> ADP [cytosol] + H+ [cytosol] + Phosphate [cytosol] + Phosphatidylethanolamine (didodecanoyl, n-C12:0) [periplasm]
   Genes: WP_018368288.1 or WP_018368449.1

34. Phosphatidylethanolamine transport via ABC system (n-C14:0, periplasm)
   ATP [cytosol] + H2O [cytosol] + Phosphatidylethanolamine (ditetradecanoyl, n-C14:0) [cytosol] -> ADP [cytosol] + H+ [cytosol] + Phosphate [cytosol] + Phosphatidylethanolamine (ditetradecanoyl, n-C14:0) [periplasm]
   Genes: WP_018368288.1 or WP_018368449.1

35. Phosphatidylethanolamine transport via ABC system (n-C16:0, periplasm)
   ATP [cytosol] + H2O [cytosol] + Phosphatidylethanolamine (dihexadecanoyl, n-C16:0) [cytosol] -> ADP [cytosol] + H+ [cytosol] + Phosphate [cytosol] + Phosphatidylethanolamine (dihexadecanoyl, n-C16:0) [periplasm]
   Genes: WP_018368288.1 or WP_018368449.1

36. Phosphatidylethanolamine transport via ABC system (n-C16:1, periplasm)
   ATP [cytosol] + H2O [cytosol] + Phosphatidylethanolamine (dihexadec-9enoyl, n-C16:1) [cytosol] -> ADP [cytosol] + H+ [cytosol] + Phosphate [cytosol] + Phosphatidylethanolamine (dihexadec-9enoyl, n-C16:1) [periplasm]
   Genes: WP_018368288.1 or WP_018368449.1

37. Phosphatidylethanolamine transport via ABC system (n-C18:0, periplasm)
   ATP [cytosol] + H2O [cytosol] + Phosphatidylethanolamine (dioctadecanoyl, n-C18:0) [cytosol] -> ADP [cytosol] + H+ [cytosol] + Phosphate [cytosol] + Phosphatidylethanolamine (dioctadecanoyl, n-C18:0) [periplasm]
   Genes: WP_018368288.1 or WP_018368449.1

38. Phosphatidylethanolamine transport via ABC system (n-C18:1, periplasm)
   ATP [cytosol] + H2O [cytosol] + Phosphatidylethanolamine (dioctadec-11-enoyl, n-C18:1) [cytosol] -> ADP [cytosol] + H+ [cytosol] + Phosphate [cytosol] + Phosphatidylethanolamine (dioctadec-11-enoyl, n-C18:1) [periplasm]
   Genes: WP_018368288.1 or WP_018368449.1

39. Phosphatidylglycerol transport via ABC system (n-C16:0, periplasm)
   ATP [cytosol] + H2O [cytosol] + Phosphatidylglycerol (dihexadecanoyl, n-C16:0) [cytosol] -> ADP [cytosol] + H+ [cytosol] + Phosphate [cytosol] + Phosphatidylglycerol (dihexadecanoyl, n-C16:0) [periplasm]
   Genes: WP_018368288.1 or WP_018368449.1

40. L-proline transport via ABC system (periplasm)
   ATP [cytosol] + H2O [cytosol] + L-Proline [periplasm] -> ADP [cytosol] + H+ [cytosol] + Phosphate [cytosol] + L-Proline [cytosol]
   Genes: WP_018369189.1 and WP_018369190.1 and WP_026216700.1

41. Putrescine transport via ABC system (periplasm), EC 3.6.3.31
   ATP [cytosol] + H2O [cytosol] + Putrescine [periplasm] -> ADP [cytosol] + H+ [cytosol] + Phosphate [cytosol] + Putrescine [cytosol]
   Genes: WP_018367856.1

42. D-ribose transport via ABC system (periplasm), EC 3.6.3.17
   ATP [cytosol] + H2O [cytosol] + D-Ribose [periplasm] -> ADP [cytosol] + H+ [cytosol] + Phosphate [cytosol] + D-Ribose [cytosol]
   Genes: WP_018368960.1

43. Salmochelin S4 transport via ABC system periplasm
   ATP [cytosol] + H2O [cytosol] + Salmochelin-S4 [cytosol] -> ADP [cytosol] + H+ [cytosol] + Phosphate [cytosol] + Salmochelin-S4 [periplasm]
   Genes: WP_083907127.1

44. Salmochelin SX facilitated transport periplasm
   Salmochelin-SX [periplasm] <-> Salmochelin-SX [cytosol]

45. Sucrose transport via PEP:Pyr  (periplasm)
   Phosphoenolpyruvate [cytosol] + Sucrose [periplasm] -> Pyruvate [cytosol] + Sucrose 6-phosphate [cytosol]
   Genes: WP_018368168.1

46. UHBZ1t LPAREN pp RPAREN
   H+ [periplasm] + 4-Hydroxybenzoate [periplasm] <-> 4-Hydroxybenzoate [cytosol] + H+ [cytosol]

47. Uridine transport in via proton symport (periplasm)
   H+ [periplasm] + Uridine [periplasm] <-> H+ [cytosol] + Uridine [cytosol]

48. L-arginine transport via ABC system (periplasm), EC 3.6.3.21
   ATP [cytosol] + H2O [cytosol] + L-Arginine [periplasm] -> ADP [cytosol] + L-Arginine [cytosol] + H+ [cytosol] + Phosphate [cytosol]
   Genes: WP_018367411.1 and WP_018368645.1

49. L-arginine transport out via proton antiport (cytoplasm to periplasm)
   L-Arginine [cytosol] + H+ [periplasm] -> H+ [cytosol] + L-Arginine [periplasm]

50. L-cysteine uptake via ABC system (periplasm), EC 3.6.3.21
   ATP [cytosol] + H2O [cytosol] + L-Cysteine [periplasm] -> ADP [cytosol] + L-Cysteine [cytosol] + H+ [cytosol] + Phosphate [cytosol]
   Genes: WP_018367370.1 and WP_018367492.1 and WP_018368226.1

51. L-cysteine export via facilitated transport
   L-Cysteine [cytosol] -> L-Cysteine [periplasm]

52. Glutathione export via ABC system (cytoplasm to periplasm)
   ATP [cytosol] + Reduced glutathione [cytosol] + H2O [cytosol] -> ADP [cytosol] + H+ [cytosol] + Phosphate [cytosol] + Reduced glutathione [periplasm]
   Genes: WP_018367557.1

53. Reduced glutathione via ABC system (periplasm)
   ATP [cytosol] + H2O [cytosol] + Reduced glutathione [periplasm] -> ADP [cytosol] + Reduced glutathione [cytosol] + H+ [cytosol] + Phosphate [cytosol]

54. L-lysine transport via ABC system (periplasm), EC 3.6.3.21
   ATP [cytosol] + H2O [cytosol] + L-Lysine [periplasm] -> ADP [cytosol] + H+ [cytosol] + L-Lysine [cytosol] + Phosphate [cytosol]
   Genes: WP_018367411.1 and WP_018368645.1

55. L-lysine transport out via proton antiport (cytoplasm to periplasm)
   L-Lysine [cytosol] + H+ [periplasm] -> H+ [cytosol] + L-Lysine [periplasm]

Genes: WP_018369246.1, WP_018368172.1, WP_018367411.1, WP_018368645.1, WP_018369189.1, WP_018369190.1, WP_026216700.1, WP_018367370.1, WP_018367492.1, WP_018368226.1, WP_018368166.1, WP_083907127.1, WP_018368613.1, WP_018368614.1, WP_018368615.1, WP_018367557.1, WP_018368288.1, WP_018368449.1, WP_018367856.1, WP_018368960.1, WP_018368168.1

Subsystem: Transport, Inner Membrane